One subsystem of Gut microbiome atlas model msp_0933, a genome-scale metabolic model of unclassified Blautia (metagenomic species pangenome msp_0933): 15 reactions.
The model file names no subsystems; reactions are grouped by the subsystem or pathway that their identifiers have in BiGG, VMH, KEGG or MetaCyc, so a group may be only a fragment of its pathway.

1. L-Serine hydro-lyase (adding indoleglycerol-phosphate), EC 4.2.1.20
   L-Serine + indol -> H2O + L-Tryptophan  (cytosol)

2. L-Arogenate hydro-lyase (decarboxylating), EC 4.2.1.51, 4.2.1.91
   H+ + Pretyrosine -> H2O + CO2 + L-Phenylalanine  (cytosol)

3. Phosphoenolpyruvate:D-erythrose-4-phosphate, EC 2.5.1.54, 4.1.2.15
   H2O + Phosphoenolpyruvate + D-Erythrose4-phosphate -> Phosphate + H+ + DAHP  (cytosol)

4. 2-Dehydro-3-deoxy-D-arabino-heptonate 7-phosphate phosphate-lyase, EC 4.2.3.4, 4.6.1.3
   DAHP -> Phosphate + H+ + 5-Dehydroquinate  (cytosol)

5. 3-Dehydroquinate hydro-lyase, EC 4.2.1.10
   5-Dehydroquinate -> H2O + 3-Dehydroshikimate  (cytosol)

6. Shikimate:NADP+ 5-oxidoreductase, EC 1.1.1.25, 1.1.1.282
   NADP + Shikimate <-> NADPH + H+ + 3-Dehydroshikimate  (cytosol)

7. (1S,2R)-1-C-(indol-3-yl)glycerol 3-phosphate, EC 4.1.2.8, 4.2.1.20
   Glyceraldehyde3-phosphate + indol -> Indoleglycerol phosphate  (cytosol)

8. ATP:shikimate 3-phosphotransferase, EC 2.7.1.71
   ATP + Shikimate -> ADP + 3-phosphoshikimate  (cytosol)

9. Phosphoenolpyruvate:3-phosphoshikimate, EC 2.5.1.19
   Phosphoenolpyruvate + 3-phosphoshikimate <-> Phosphate + H+ + 5-O--1-Carboxyvinyl-3-phosphoshikimate  (cytosol)

10. 5-O-(1-Carboxyvinyl)-3-phosphoshikimate phosphate-lyase, EC 4.2.3.5
   5-O--1-Carboxyvinyl-3-phosphoshikimate -> Phosphate + H+ + Chorismate  (cytosol)

11. Chorismate pyruvate-lyase (amino-accepting), EC 4.1.3.27
   NH3 + Chorismate -> H2O + Pyruvate + H+ + Anthranilate  (cytosol)

12. Chorismate pyruvate-lyase (amino-accepting), EC 4.1.3.27
   L-Glutamine + Chorismate -> Pyruvate + L-Glutamate + H+ + Anthranilate  (cytosol)

13. Chorismate pyruvatemutase, EC 5.4.99.5
   Chorismate -> Prephenate  (cytosol)

14. Prephenate hydro-lyase (decarboxylating), EC 4.2.1.51, 4.2.1.91
   H+ + Prephenate -> H2O + CO2 + Phenylpyruvate  (cytosol)

15. Prephenate:NAD+ oxidoreductase(decarboxylating), EC 1.3.1.12, 1.3.1.43, 1.3.1.52
   NAD + Prephenate -> NADH + CO2 + p-hydroxyphenylpyruvate  (cytosol)

Subsystem: Phenylalanine, tyrosine and tryptophan biosynthesis